A KEGG organism pathway
Organism: Nitrosomonas eutropha (Prokaryotes > Bacteria > Betaproteobacteria > Nitrosomonas)
Derived from the reference map by orthology, which does not show that the pathway is active here.

## Reaction sequence 1
1. Pyruvate + Thiamin diphosphate => 2-(alpha-Hydroxyethyl)thiamine diphosphate. Pyruvate + Thiamin diphosphate <=> 2-(alpha-Hydroxyethyl)thiamine diphosphate + CO2 (R00014, EC 1.2.4.1). Catalysed by pyruvate dehydrogenase E1 component: Neut_1608.
2. 2-(alpha-Hydroxyethyl)thiamine diphosphate + Enzyme N6-(lipoyl)lysine <=> [Dihydrolipoyllysine-residue acetyltransferase] S-acetyldihydrolipoyllysine + Thiamin diphosphate (R03270, EC 1.2.4.1). Catalysed by pyruvate dehydrogenase E1 component: Neut_1608.
3. [Dihydrolipoyllysine-residue acetyltransferase] S-acetyldihydrolipoyllysine <=> Acetyl-CoA + Enzyme N6-(dihydrolipoyl)lysine. Acetyl-CoA + Enzyme N6-(dihydrolipoyl)lysine <=> CoA + [Dihydrolipoyllysine-residue acetyltransferase] S-acetyldihydrolipoyllysine (R02569, EC 2.3.1.12). Catalysed by pyruvate dehydrogenase E2 component (dihydrolipoyllysine-residue acetyltransferase): Neut_1609.
- Alternative to steps 1-3: Pyruvate => Acetyl-CoA. Pyruvate + CoA + NAD+ <=> Acetyl-CoA + CO2 + NADH + H+ (R00209, EC 1.2.1.104). Catalysed by pyruvate dehydrogenase E1 component: Neut_1608; dihydrolipoyl dehydrogenase: Neut_1632, Neut_1773, Neut_2103; pyruvate dehydrogenase E2 component (dihydrolipoyllysine-residue acetyltransferase): Neut_1609.
4. Enzyme N6-(dihydrolipoyl)lysine <=> Enzyme N6-(lipoyl)lysine. Enzyme N6-(dihydrolipoyl)lysine + NAD+ <=> Enzyme N6-(lipoyl)lysine + NADH + H+ (R07618, EC 1.8.1.4). Catalysed by dihydrolipoyl dehydrogenase: Neut_1632, Neut_1773, Neut_2103.

## Reaction sequence 2
1. Acetyl-CoA <=> Acetyl phosphate. Acetyl-CoA + Orthophosphate <=> CoA + Acetyl phosphate (R00230, EC 2.3.1.8). Catalysed by phosphate acetyltransferase: Neut_1995.
2. Acetyl phosphate <=> Acetate. ATP + Acetate <=> ADP + Acetyl phosphate (R00315, EC 2.7.2.1). Catalysed by acetate kinase: Neut_2086.

## Reaction sequence 3
1. Phosphoenolpyruvate + CO2 => Oxaloacetate. Orthophosphate + Oxaloacetate <=> H2O + Phosphoenolpyruvate + CO2 (R00345, EC 4.1.1.31). Catalysed by phosphoenolpyruvate carboxylase: Neut_1036.
2. Oxaloacetate <=> (S)-Malate. (S)-Malate + NAD+ <=> Oxaloacetate + NADH + H+ (R00342, EC 1.1.1.37). Catalysed by malate dehydrogenase: Neut_1633.

## Further reactions
- (S)-Malate <=> Pyruvate + CO2. (S)-Malate + NADP+ <=> Pyruvate + CO2 + NADPH + H+ (R00216, EC 1.1.1.40). Catalysed by malate dehydrogenase (oxaloacetate-decarboxylating)(NADP+): Neut_0596.
- Pyruvate <=> Phosphoenolpyruvate. ATP + Pyruvate + H2O <=> AMP + Phosphoenolpyruvate + Orthophosphate (R00199, EC 2.7.9.2). Catalysed by pyruvate, water dikinase: Neut_0868.
- Phosphoenolpyruvate => Pyruvate. ATP + Pyruvate <=> ADP + Phosphoenolpyruvate (R00200, EC 2.7.1.40). Catalysed by pyruvate kinase: Neut_0979, Neut_1580.
- Acetate <=> Acetyl adenylate. ATP + Acetate <=> Diphosphate + Acetyl adenylate (R00316, EC 6.2.1.1). Catalysed by acetyl-CoA synthetase: Neut_1690.
- Acetyl adenylate <=> Acetyl-CoA. Acetyl adenylate + CoA <=> AMP + Acetyl-CoA (R00236, EC 6.2.1.1). Catalysed by acetyl-CoA synthetase: Neut_1690.
- Acetyl-CoA => Acetoacetyl-CoA. 2 Acetyl-CoA <=> CoA + Acetoacetyl-CoA (R00238, EC 2.3.1.9). Catalysed by acetyl-CoA C-acetyltransferase: Neut_0610.
- Acetyl-CoA => Malonyl-CoA. ATP + Acetyl-CoA + HCO3- <=> ADP + Orthophosphate + Malonyl-CoA (R00742, EC 6.4.1.2). Catalysed by acetyl-CoA carboxylase, biotin carboxylase subunit: Neut_1899; acetyl-CoA carboxylase carboxyl transferase subunit alpha: Neut_2398; acetyl-CoA carboxylase carboxyl transferase subunit beta: Neut_1154; acetyl-CoA carboxylase biotin carboxyl carrier protein: Neut_1900.
- Acetyl-CoA => alpha-Isopropylmalate. alpha-Isopropylmalate + CoA <=> Acetyl-CoA + 3-Methyl-2-oxobutanoic acid + H2O (R01213, EC 2.3.3.13). Catalysed by 2-isopropylmalate synthase: Neut_1244.
- (R)-Lactate <=> Pyruvate. (R)-Lactate + NAD+ <=> Pyruvate + NADH + H+ (R00704, EC 1.1.1.28). Catalysed by D-lactate dehydrogenase: Neut_1304.
- Phosphoenolpyruvate => Pyruvate. Nucleoside triphosphate + Pyruvate <=> NDP + Phosphoenolpyruvate (R02320, EC 2.7.1.40). Catalysed by pyruvate kinase: Neut_0979, Neut_1580.
- (S)-Malate <=> Fumarate. (S)-Malate <=> Fumarate + H2O (R01082, EC 4.2.1.2). Catalysed by fumarate hydratase, class II: Neut_2124.
- Ethanol <=> Acetaldehyde. Ethanol + NAD+ <=> Acetaldehyde + NADH + H+ (R00754, EC 1.1.1.1). Catalysed by S-(hydroxymethyl)glutathione dehydrogenase / alcohol dehydrogenase: Neut_1385.
- (R)-S-Lactoylglutathione => (R)-Lactate. (R)-S-Lactoylglutathione + H2O <=> Glutathione + (R)-Lactate (R01736, EC 3.1.2.6). Catalysed by hydroxyacylglutathione hydrolase: Neut_2178.
- (R)-S-Lactoylglutathione <=> Methylglyoxal. (R)-S-Lactoylglutathione <=> Glutathione + Methylglyoxal (R02530, EC 4.4.1.5). Catalysed by lactoylglutathione lyase: Neut_1541.

This pathway is Pyruvate metabolism - Nitrosomonas eutropha.
KEGG pathway net00620
Class: Metabolism > Carbohydrate metabolism

## Modules complete in this genome
- Phosphate acetyltransferase-acetate kinase pathway, acetyl-CoA => acetate (M00579)
- CAM (Crassulacean acid metabolism), dark (M00168)
- Pyruvate oxidation, pyruvate => acetyl-CoA (M00307)
